MapMan bin: Coenzyme metabolism > pyridoxalphosphate biosynthesis > pyridoxal 5'-phosphate synthase complex > glutaminase component
Species: Eucalyptus grandis
Database: MapMan bin assignment (PLAZA 5.0)
Identifier: 7.7.1.2
Parent bin: Coenzyme metabolism > pyridoxalphosphate biosynthesis > pyridoxal 5'-phosphate synthase complex

Genes assigned to this bin (1):
- LOC104432864 (probable pyridoxal 5'-phosphate synthase subunit PDX2)
